Entner-Doudoroff pathway in Paracoccus tibetensis

Class: Carbohydrate metabolism. Proteins placed by automatic annotation (unreviewed entries).

Member: phosphogluconate dehydratase (EC 4.2.1.12). Genes: edd (SAMN05660710_01336, A0A1G5FB71)
  6-phospho-D-gluconate = 2-dehydro-3-deoxy-6-phospho-D-gluconate + H2O [RHEA:17277]
